A KEGG organism pathway
Organism: Allobosea sp. Tri-49 (Prokaryotes > Bacteria > Alphaproteobacteria > Allobosea)
The steps and any description are KEGG's general ones. This genome's genes are matched to them by orthology.

## Reaction sequence 1
1) Tetrahydrofolate <=> 5,10-Methylenetetrahydrofolate. 5,10-Methylenetetrahydrofolate + Glycine + H2O <=> Tetrahydrofolate + L-Serine (R00945, EC 2.1.2.1). Catalysed by glycine hydroxymethyltransferase: BLM15_09825, glyA (BLM15_10165).
2) 5,10-Methylenetetrahydrofolate <=> 5,10-Methenyltetrahydrofolate. 5,10-Methylenetetrahydrofolate + NADP+ <=> 5,10-Methenyltetrahydrofolate + NADPH (R01220, EC 1.5.1.5). Catalysed by methylenetetrahydrofolate dehydrogenase (NADP+) / methenyltetrahydrofolate cyclohydrolase: BLM15_26815.
3) 5,10-Methenyltetrahydrofolate <=> 10-Formyltetrahydrofolate. 5,10-Methenyltetrahydrofolate + H2O <=> 10-Formyltetrahydrofolate + H+ (R01655, EC 3.5.4.9). Catalysed by methylenetetrahydrofolate dehydrogenase (NADP+) / methenyltetrahydrofolate cyclohydrolase: BLM15_26815.
4) 10-Formyltetrahydrofolate <=> Tetrahydrofolate. Tetrahydrofolate + Formate + ATP <=> ADP + Orthophosphate + 10-Formyltetrahydrofolate (R00943, EC 6.3.4.3). Catalysed by formate--tetrahydrofolate ligase: BLM15_00050.

## Reaction sequence 2 (genes listed for only part of it)
1) L-Methionine => S-Adenosyl-L-methionine. Orthophosphate + Diphosphate + S-Adenosyl-L-methionine <=> ATP + L-Methionine + H2O (R00177, EC 2.5.1.6). Catalysed by S-adenosylmethionine synthetase: BLM15_21195.
2) S-Adenosyl-L-methionine => S-Adenosyl-L-homocysteine. S-Adenosyl-L-methionine + DNA cytosine <=> S-Adenosyl-L-homocysteine + 5-Methylcytosine in DNA (R04858, EC 2.1.1.37). Catalysed by DNA (cytosine-5)-methyltransferase 1: BLM15_08760.
3) S-Adenosyl-L-homocysteine => L-Homocysteine. S-Adenosyl-L-homocysteine + H2O <=> Adenosine + L-Homocysteine (R00192, EC 3.13.2.1). Catalysed by adenosylhomocysteinase: BLM15_20905.
4) L-Serine + L-Homocysteine => L-Cystathionine. Reaction R01290. No gene is listed for this step.

## Further reactions
* Betaine aldehyde => Betaine. Betaine aldehyde + NAD+ + H2O <=> Betaine + NADH + 2 H+ (R02565, EC 1.2.1.8). Catalysed by betaine-aldehyde dehydrogenase: BLM15_16165.
* Betaine aldehyde => Betaine. Betaine aldehyde + NADP+ + H2O <=> Betaine + NADPH + 2 H+ (R02566, EC 1.2.1.8). Catalysed by betaine-aldehyde dehydrogenase: BLM15_16165.
* 5-Methyltetrahydrofolate <=> Tetrahydrofolate. 5-Methyltetrahydrofolate + L-Homocysteine <=> Tetrahydrofolate + L-Methionine (R00946, EC 2.1.1.13). Catalysed by 5-methyltetrahydrofolate--homocysteine methyltransferase: BLM15_01160.
* Tetrahydrofolate <=> 5,10-Methylenetetrahydrofolate. [Protein]-S8-aminomethyldihydrolipoyllysine + Tetrahydrofolate <=> Dihydrolipoylprotein + 5,10-Methylenetetrahydrofolate + Ammonia (R04125, EC 2.1.2.10). Catalysed by glycine cleavage system T protein (aminomethyltransferase): gcvT (BLM15_14775).
* 5,10-Methylenetetrahydrofolate <=> Dihydrofolate. dUMP + 5,10-Methylenetetrahydrofolate <=> Dihydrofolate + dTMP (R02101, EC 2.1.1.45). Catalysed by thymidylate synthase: BLM15_01600.
* Dihydrofolate <=> Tetrahydrofolate. Tetrahydrofolate + NAD+ <=> Dihydrofolate + NADH + H+ (R00936, EC 1.5.1.3). Catalysed by dihydrofolate reductase: BLM15_01755.
* Dihydrofolate <=> Tetrahydrofolate. Tetrahydrofolate + NADP+ <=> Dihydrofolate + NADPH + H+ (R00939, EC 1.5.1.3). Catalysed by dihydrofolate reductase: BLM15_01755.
* 5,10-Methylenetetrahydrofolate => 5-Methyltetrahydrofolate. 5-Methyltetrahydrofolate + NAD+ <=> 5,10-Methylenetetrahydrofolate + NADH + H+ (R07168, EC 1.5.1.54). Catalysed by methylenetetrahydrofolate reductase (NADH): BLM15_01155.
* 5,10-Methenyltetrahydrofolate => Folinic acid. Folinic acid <=> 5,10-Methenyltetrahydrofolate + H2O (R02300, EC 2.1.2.10). Catalysed by glycine cleavage system T protein (aminomethyltransferase): gcvT.
* Folinic acid => 5,10-Methenyltetrahydrofolate. ATP + Folinic acid + H+ <=> ADP + Orthophosphate + 5,10-Methenyltetrahydrofolate (R02301, EC 6.3.3.2). Catalysed by 5-formyltetrahydrofolate cyclo-ligase: BLM15_28530.
* 5,10-Methenyltetrahydrofolate => Tetrahydrofolate. 5'-Phosphoribosylglycinamide + 5,10-Methenyltetrahydrofolate + H2O <=> 5'-Phosphoribosyl-N-formylglycinamide + Tetrahydrofolate (R04326, EC 2.1.2.2). Catalysed by phosphoribosylglycinamide formyltransferase 1: BLM15_08335.
* 10-Formyltetrahydrofolate => Tetrahydrofolate. 10-Formyltetrahydrofolate + H2O <=> Formate + Tetrahydrofolate (R00944, EC 3.5.1.10). Catalysed by formyltetrahydrofolate deformylase: BLM15_10655.
* 10-Formyltetrahydrofolate <=> Tetrahydrofolate. 10-Formyltetrahydrofolate + 5'-Phosphoribosylglycinamide <=> Tetrahydrofolate + 5'-Phosphoribosyl-N-formylglycinamide (R04325, EC 2.1.2.2). Catalysed by phosphoribosylglycinamide formyltransferase 1: BLM15_08335.
* 10-Formyltetrahydrofolate <=> Tetrahydrofolate. 10-Formyltetrahydrofolate + 1-(5'-Phosphoribosyl)-5-amino-4-imidazolecarboxamide <=> Tetrahydrofolate + 1-(5'-Phosphoribosyl)-5-formamido-4-imidazolecarboxamide (R04560, EC 2.1.2.3). Catalysed by phosphoribosylaminoimidazolecarboxamide formyltransferase / IMP cyclohydrolase: BLM15_22035.
* Folate => Tetrahydrofolate. Tetrahydrofolate + 2 NAD+ <=> Folate + 2 NADH + 2 H+ (R00937, EC 1.5.1.3). Catalysed by dihydrofolate reductase: BLM15_01755.
* Folate => Tetrahydrofolate. Tetrahydrofolate + 2 NADP+ <=> Folate + 2 NADPH + 2 H+ (R00940, EC 1.5.1.3). Catalysed by dihydrofolate reductase: BLM15_01755.
* Folate <=> Dihydrofolate. Dihydrofolate + NAD+ <=> Folate + NADH + H+ (R02235, EC 1.5.1.3). Catalysed by dihydrofolate reductase: BLM15_01755.
* Folate <=> Dihydrofolate. Dihydrofolate + NADP+ <=> Folate + NADPH + H+ (R02236, EC 1.5.1.3). Catalysed by dihydrofolate reductase: BLM15_01755.

## Other genes on the map
* BLM15_14765: glycine dehydrogenase (aminomethyl-transferring) [K00282; EC 1.4.4.2]
* BLM15_14760: glycine dehydrogenase (aminomethyl-transferring) [K00283; EC 1.4.4.2]
* BLM15_06505: dihydrolipoyl dehydrogenase [K00382; EC 1.8.1.4]
* BLM15_22910: dihydrolipoyl dehydrogenase [K00382; EC 1.8.1.4]
* BLM15_26810: dihydrolipoyl dehydrogenase [K00382; EC 1.8.1.4]
* BLM15_14770: glycine cleavage system protein H [K02437]

Name of this pathway: One carbon pool by folate - Allobosea sp. Tri-49
KEGG pathway boi00670
Class: Metabolism > Metabolism of cofactors and vitamins

## Modules complete in this genome
* Tetrahydrofolate biosynthesis, GTP => THF (M00126)
* C1-unit interconversion, prokaryotes (M00140)
* Glycine cleavage system (M00621)
